# Galactose metabolism - Xiphias gladius (swordfish)
KEGG pathway xgl00052
Organism: Xiphias gladius (swordfish) (Eukaryotes > Animals > Fishes > other Teleostei)
Projected from a reference pathway through KEGG orthologs, so not all of it need apply to this organism.
Class: Metabolism > Carbohydrate metabolism

Galactose degradation, Leloir pathway, galactose => alpha-D-glucose-1P (module M00632, complete in this genome)
Step 1: D-Galactose <=> alpha-D-Galactose (R10619, EC 5.1.3.3). Catalysed by aldose 1-epimerase: galm (120796860).
Step 2: alpha-D-Galactose => alpha-D-Galactose 1-phosphate. ATP + alpha-D-Galactose <=> ADP + alpha-D-Galactose 1-phosphate (R01092, EC 2.7.1.6). Catalysed by galactokinase: galk1 (120794123).
Step 3: alpha-D-Galactose 1-phosphate + UDP-glucose <=> UDP-alpha-D-galactose + D-Glucose 1-phosphate. UDP-glucose + alpha-D-Galactose 1-phosphate <=> D-Glucose 1-phosphate + UDP-alpha-D-galactose (R00955, EC 2.7.7.12). Catalysed by UDPglucose--hexose-1-phosphate uridylyltransferase: galt (120806278).
Step 4: UDP-alpha-D-galactose <=> UDP-glucose. UDP-glucose <=> UDP-alpha-D-galactose (R00291, EC 5.1.3.2). Catalysed by UDP-glucose 4-epimerase: gale (120794980).

Further reactions
- D-Galactose <=> Galactitol. D-Galactose + NADH + H+ <=> Galactitol + NAD+ (R01093, EC 1.1.1.21). Catalysed by aldehyde reductase: akr1b1.2 (120801731), akr1b1.1 (120801740).
- D-Tagatose 6-phosphate <=> D-Tagatose 1,6-bisphosphate. D-Tagatose 6-phosphate + ATP <=> D-Tagatose 1,6-bisphosphate + ADP (R03236, EC 2.7.1.11). Catalysed by 6-phosphofructokinase 1: pfkmb (120783293), pfkpa (120789664), 120798827, pfkla (120801128), pfkma (120803764).
- D-Tagatose 6-phosphate <=> D-Tagatose 1,6-bisphosphate. CTP + D-Tagatose 6-phosphate <=> CDP + D-Tagatose 1,6-bisphosphate (R03237, EC 2.7.1.11). Catalysed by 6-phosphofructokinase 1: pfkmb, pfkpa, 120798827, pfkla, pfkma.
- D-Tagatose 6-phosphate <=> D-Tagatose 1,6-bisphosphate. UTP + D-Tagatose 6-phosphate <=> UDP + D-Tagatose 1,6-bisphosphate (R03238, EC 2.7.1.11). Catalysed by 6-phosphofructokinase 1: pfkmb, pfkpa, 120798827, pfkla, pfkma.
- D-Tagatose 6-phosphate <=> D-Tagatose 1,6-bisphosphate. ITP + D-Tagatose 6-phosphate <=> IDP + D-Tagatose 1,6-bisphosphate (R03239, EC 2.7.1.11). Catalysed by 6-phosphofructokinase 1: pfkmb, pfkpa, 120798827, pfkla, pfkma.
- D-Galactose <=> Galactitol. D-Galactose + NADPH + H+ <=> Galactitol + NADP+ (R01095, EC 1.1.1.21). Catalysed by aldehyde reductase: akr1b1.2, akr1b1.1.
- UDP-alpha-D-galactose => Lactose. UDP-alpha-D-galactose + D-Glucose <=> UDP + Lactose (R00503, EC 2.4.1.22). Catalysed by beta-1,4-galactosyltransferase 1: b4galt1l (120785455), 120790010; beta-1,4-galactosyltransferase 2: b4galt2 (120799105).
- Lactose => alpha-D-Glucose + D-Galactose. Lactose + H2O <=> alpha-D-Glucose + D-Galactose (R01678, EC 3.2.1.108, 3.2.1.23). Catalysed by lactase-phlorizin hydrolase: 120801628; beta-galactosidase: glb1 (120800955).
- alpha-D-Glucose <=> alpha-D-Glucose 6-phosphate. ATP + alpha-D-Glucose <=> ADP + alpha-D-Glucose 6-phosphate (R01786, EC 2.7.1.1, 2.7.1.2). Catalysed by hexokinase: hk1 (120782943), 120800055, 120803049, hk2 (120805150); glucokinase: gck (120805335).
- alpha-D-Glucose 6-phosphate <=> alpha-D-Glucose. alpha-D-Glucose 6-phosphate + H2O <=> alpha-D-Glucose + Orthophosphate (R01788, EC 3.1.3.9). Catalysed by glucose-6-phosphatase: 120786533, g6pc1a.2 (120794418), 120794419, g6pc3 (120794484), 120801297.
- alpha-D-Galactosyl-(1->3)-1D-myo-inositol <=> D-Galactose + myo-Inositol. alpha-D-Galactosyl-(1->3)-1D-myo-inositol + H2O <=> myo-Inositol + D-Galactose (R01194, EC 3.2.1.22). Catalysed by alpha-galactosidase: gla (120785602).
- Raffinose => Sucrose. Raffinose + H2O <=> D-Galactose + Sucrose (R01103, EC 3.2.1.22). Catalysed by alpha-galactosidase: gla.
- Sucrose => D-Glucose + D-Fructose. Sucrose + H2O <=> D-Fructose + D-Glucose (R00801, EC 3.2.1.20). Catalysed by maltase-glucoamylase: si (120792081); lysosomal alpha-glucosidase: gaa (120788392), gaa2 (120800413); neutral alpha-glucosidase C: ganc (120795517).
- Melibiose => D-Galactose + D-Glucose. Melibiose + H2O <=> D-Galactose + D-Glucose (R01101, EC 3.2.1.22). Catalysed by alpha-galactosidase: gla.
- Stachyose => D-Galactose + Raffinose. Stachyose + H2O <=> Raffinose + D-Galactose (R03634, EC 3.2.1.22). Catalysed by alpha-galactosidase: gla.
- D-Gal alpha 1->6D-Gal alpha 1->6D-Glucose => Melibiose + D-Galactose. D-Gal alpha 1->6D-Gal alpha 1->6D-Glucose + H2O <=> D-Galactose + Melibiose (R05549, EC 3.2.1.22). Catalysed by alpha-galactosidase: gla.
- D-Glucose 1-phosphate <=> UDP-glucose. UTP + D-Glucose 1-phosphate <=> Diphosphate + UDP-glucose (R00289, EC 2.7.7.9). Catalysed by UTP--glucose-1-phosphate uridylyltransferase: ugp2b (120796013), 120799942.
- D-Glucose 1-phosphate <=> alpha-D-Glucose 6-phosphate (R00959, EC 5.4.2.2). Catalysed by phosphoglucomutase: pgm1 (120790986), 120799143; phosphoglucomutase / phosphopentomutase: pgm2 (120800866).
- 3-beta-D-Galactosyl-sn-glycerol <=> Glycerol + D-Galactose. 3-beta-D-Galactosyl-sn-glycerol + H2O <=> D-Galactose + Glycerol (R01104, EC 3.2.1.22). Catalysed by alpha-galactosidase: gla.
- Epimelibiose <=> D-Mannose + D-Galactose. Epimelibiose + H2O <=> D-Mannose + D-Galactose (R01329, EC 3.2.1.22). Catalysed by alpha-galactosidase: gla.
- Melibiitol <=> D-Sorbitol + D-Galactose. Melibiitol + H2O <=> D-Sorbitol + D-Galactose (R02926, EC 3.2.1.22). Catalysed by alpha-galactosidase: gla.

Modules complete in this genome
- Galactose degradation, Leloir pathway, galactose => alpha-D-glucose-1P (M00632)
- UDP-Gal biosynthesis, Gal => UDP-Gal (M00554)
